Pyridoxine 5'-phosphate biosynthesis in Horornis vulcanius

Class: Cofactor biosynthesis. Proteins placed by automatic annotation (unreviewed entries).

Sub-pathway: pyridoxine 5'-phosphate from D-erythrose 4-phosphate
Step 3 of 5: phosphoserine transaminase (EC 2.6.1.52). Genes: Psat1 (HORVUL_R03468, A0A7L3MBC5)
  O-phospho-L-serine + 2-oxoglutarate = 3-phosphooxypyruvate + L-glutamate [RHEA:14329]
